# Amino sugar and nucleotide sugar metabolism - Alicycliphilus denitrificans BC
KEGG pathway adn00520
Organism: Alicycliphilus denitrificans BC (Prokaryotes > Bacteria > Betaproteobacteria > Alicycliphilus)
Derived from the reference map by orthology, which does not show that the pathway is active here.
Class: Metabolism > Glycan biosynthesis and metabolism

UDP-MurNAc biosynthesis, Fru-6P => UDP-MurNAc (module M00995, complete in this genome)
Step 1: D-Fructose 6-phosphate => D-Glucosamine 6-phosphate. L-Glutamine + D-Fructose 6-phosphate <=> L-Glutamate + D-Glucosamine 6-phosphate (R00768, EC 2.6.1.16). Catalysed by glutamine---fructose-6-phosphate transaminase (isomerizing): Alide_0721.
Step 2: D-Glucosamine 6-phosphate <=> alpha-D-Glucosamine 1-phosphate. alpha-D-Glucosamine 1-phosphate <=> D-Glucosamine 6-phosphate (R02060, EC 5.4.2.10). Catalysed by phosphoglucosamine mutase: Alide_2496.
Step 3: alpha-D-Glucosamine 1-phosphate => N-Acetyl-alpha-D-glucosamine 1-phosphate. Acetyl-CoA + alpha-D-Glucosamine 1-phosphate <=> CoA + N-Acetyl-alpha-D-glucosamine 1-phosphate (R05332, EC 2.3.1.157). Catalysed by bifunctional UDP-N-acetylglucosamine pyrophosphorylase / glucosamine-1-phosphate N-acetyltransferase: Alide_0716.
Step 4: N-Acetyl-alpha-D-glucosamine 1-phosphate => UDP-N-acetyl-alpha-D-glucosamine. UTP + N-Acetyl-alpha-D-glucosamine 1-phosphate <=> Diphosphate + UDP-N-acetyl-alpha-D-glucosamine (R00416, EC 2.7.7.23). Catalysed by bifunctional UDP-N-acetylglucosamine pyrophosphorylase / glucosamine-1-phosphate N-acetyltransferase: Alide_0716.
Step 5: UDP-N-acetyl-alpha-D-glucosamine => UDP-N-acetyl-3-(1-carboxyvinyl)-D-glucosamine. Phosphoenolpyruvate + UDP-N-acetyl-alpha-D-glucosamine <=> UDP-N-acetyl-3-(1-carboxyvinyl)-D-glucosamine + Orthophosphate (R00660, EC 2.5.1.7). Catalysed by UDP-N-acetylglucosamine 1-carboxyvinyltransferase: Alide_0872.
Step 6: UDP-N-acetyl-3-(1-carboxyvinyl)-D-glucosamine => UDP-N-acetylmuramate. UDP-N-acetylmuramate + NAD+ <=> UDP-N-acetyl-3-(1-carboxyvinyl)-D-glucosamine + NADH + H+ (R03191, EC 1.3.1.98). Catalysed by UDP-N-acetylmuramate dehydrogenase: Alide_1498. Alternatively: UDP-N-acetylmuramate + NADP+ <=> UDP-N-acetyl-3-(1-carboxyvinyl)-D-glucosamine + NADPH + H+ (R03192, EC 1.3.1.98). Catalysed by UDP-N-acetylmuramate dehydrogenase: Alide_1498.

UDP-MurNAc biosynthesis, anhMurNAc => UDP-MurNAc (module M00996, complete in this genome)
Step 1: 1,6-Anhydro-N-acetyl-beta-muramate => N-Acetylmuramic acid 6-phosphate. ATP + 1,6-Anhydro-N-acetyl-beta-muramate + H2O <=> ADP + N-Acetylmuramic acid 6-phosphate (R12755, EC 2.7.1.170). Catalysed by anhydro-N-acetylmuramic acid kinase: Alide_0712.
Step 2: N-Acetylmuramic acid 6-phosphate => N-Acetylmuramate. N-Acetylmuramic acid 6-phosphate + H2O <=> N-Acetylmuramate + Orthophosphate (R11785, EC 3.1.3.105). Catalysed by N-acetyl-D-muramate 6-phosphate phosphatase: Alide_1858.
Step 3: N-Acetylmuramate => N-Acetylmuramic acid alpha-1-phosphate. N-Acetylmuramate + ATP <=> N-Acetylmuramic acid alpha-1-phosphate + ADP (R11024, EC 2.7.1.221). Catalysed by N-acetylmuramate 1-kinase: Alide_4380.
Step 4: N-Acetylmuramic acid alpha-1-phosphate => UDP-N-acetylmuramate. N-Acetylmuramic acid alpha-1-phosphate + UTP <=> UDP-N-acetylmuramate + Diphosphate (R11025, EC 2.7.7.99). Catalysed by N-acetyl-alpha-D-muramate 1-phosphate uridylyltransferase: Alide_4168.

GDP-Man biosynthesis, Fru-6P => GDP-Man (module M01000, complete in this genome)
Step 1: D-Fructose 6-phosphate <=> D-Mannose 6-phosphate. D-Mannose 6-phosphate <=> D-Fructose 6-phosphate (R00772, EC 5.3.1.8). Catalysed by mannose-1-phosphate guanylyltransferase / mannose-6-phosphate isomerase: Alide_0735.
Step 2: D-Mannose 6-phosphate <=> D-Mannose 1-phosphate (R01818, EC 5.4.2.8). Catalysed by phosphomannomutase: Alide_2592.
Step 3: D-Mannose 1-phosphate <=> GDP-mannose. GTP + D-Mannose 1-phosphate <=> Diphosphate + GDP-mannose (R00885, EC 2.7.7.13). Catalysed by mannose-1-phosphate guanylyltransferase / mannose-6-phosphate isomerase: Alide_0735.

UDP-GlcA/GalA biosynthesis, UDP-Glc => UDP-GlcA => UDP-GalA (module M00999, complete in this genome)
Step 1: UDP-glucose => UDP-glucuronate. UDP-glucose + H2O + 2 NAD+ <=> UDP-glucuronate + 2 NADH + 2 H+ (R00286, EC 1.1.1.22). Catalysed by UDPglucose 6-dehydrogenase: Alide_0481.
Step 2: UDP-glucuronate <=> UDP-D-galacturonate (R01385, EC 5.1.3.6). Catalysed by UDP-glucuronate 4-epimerase: Alide_0482.

UDP-Glc biosynthesis, Glc => UDP-Glc (module M00549, partly present)
Step 1: alpha-D-Glucose => alpha-D-Glucose 6-phosphate. ATP + alpha-D-Glucose <=> ADP + alpha-D-Glucose 6-phosphate (R01786, EC 2.7.1.2). Catalysed by glucokinase: Alide_0598.
Step 2: alpha-D-Glucose 6-phosphate <=> D-Glucose 1-phosphate. Reaction R00959. No gene is listed for this step.
Step 3: D-Glucose 1-phosphate <=> UDP-glucose. UTP + D-Glucose 1-phosphate <=> Diphosphate + UDP-glucose (R00289, EC 2.7.7.9). Catalysed by UTP--glucose-1-phosphate uridylyltransferase: Alide_2821.

Further reactions
  UDP-glucose <=> UDP-alpha-D-galactose (R00291, EC 5.1.3.2). Catalysed by UDP-glucose 4-epimerase: Alide_0889.
  UDP-N-acetyl-alpha-D-glucosamine <=> UDP-N-acetyl-D-galactosamine (R00418, EC 5.1.3.7). Catalysed by UDP-N-acetylglucosamine/UDP-N-acetyl-alpha-D-glucosaminouronate 4-epimerase: Alide_0759.
  UDP-N-acetyl-alpha-D-glucosamine <=> UDP-N-acetyl-D-mannosamine (R00420, EC 5.1.3.14). Catalysed by UDP-N-acetylglucosamine 2-epimerase (non-hydrolysing): Alide_0748.
  N-Acetyl-D-glucosamine => N-Acetyl-alpha-D-glucosamine 1-phosphate. N-Acetyl-D-glucosamine + ATP <=> N-Acetyl-alpha-D-glucosamine 1-phosphate + ADP (R08968, EC 2.7.1.162, 2.7.1.-). Catalysed by N-acetylmuramate 1-kinase: Alide_4380.
  Chitobiose => N-Acetyl-D-glucosamine. Chitobiose + H2O <=> 2 N-Acetyl-D-glucosamine (R00022, EC 3.2.1.52). Catalysed by beta-N-acetylhexosaminidase: Alide_3168.
  alpha-D-Glucose 6-phosphate <=> beta-D-Fructose 6-phosphate (R02740, EC 5.3.1.9). Catalysed by glucose-6-phosphate isomerase: Alide_0817.
  alpha-D-Glucose 6-phosphate <=> D-Fructose 6-phosphate (R13199, EC 5.3.1.9). Catalysed by glucose-6-phosphate isomerase: Alide_0817.
  D-Mannose => D-Mannose 6-phosphate. Protein N(pi)-phospho-L-histidine + D-Mannose <=> Protein histidine + D-Mannose 6-phosphate (R02630, EC 2.7.1.191). Catalysed by mannose PTS system EIIA component: Alide_0426.

Other genes on the map
  Alide_0749: nucleotide sugar dehydrogenase [K02472; EC 1.1.1.336]
  Alide_0758: nucleotide sugar dehydrogenase [K02474; EC 1.1.1.136, 1.1.1.-]
  Alide_2704: Oxidoreductase FAD-binding domain protein [K00523; EC 1.17.1.1]
  Alide_1414: oxidoreductase FAD/NAD(P)-binding domain protein [K00523; EC 1.17.1.1]
  Alide_3615: Oxidoreductase FAD-binding domain protein [K00523; EC 1.17.1.1]

Modules complete in this genome
  UDP-GlcNAc biosynthesis, prokaryotes, Fru-6P => UDP-GlcNAc (M00909)
  UDP-MurNAc biosynthesis, Fru-6P => UDP-MurNAc (M00995)
  UDP-GlcA/GalA biosynthesis, UDP-Glc => UDP-GlcA => UDP-GalA (M00999)
  UDP-MurNAc biosynthesis, anhMurNAc => UDP-MurNAc (M00996)
  GDP-Man biosynthesis, Fru-6P => GDP-Man (M01000)
